Organism: Geodermatophilus obscurus DSM 43160. Proteins placed by automatic annotation (unreviewed entries).

Sub-pathway: D-xylulose 5-phosphate from L-arabinose (bacterial route)
Step 1 of 3: L-arabinose isomerase (EC 5.3.1.4). Genes: araA (Gobs_0244, D2S421)
  beta-L-arabinopyranose = L-ribulose [RHEA:14821]

Pathway: L-arabinose degradation via L-ribulose (carbohydrate degradation) in Geodermatophilus obscurus DSM 43160.
